Organism: Juglans regia
Source: PlantRegMap (part 3 of 4)
Method: promoter scan with the factor's binding motif, no further support

Genes with the motif in their promoter, continued:
WALNUT_00030488 WALNUT_00013501 WALNUT_00022518 WALNUT_00018421 WALNUT_00008953 WALNUT_00007012 WALNUT_00017204 WALNUT_00014466 WALNUT_00007695 WALNUT_00024662 WALNUT_00016224 WALNUT_00015657 WALNUT_00022886 WALNUT_00000914 WALNUT_00010348 WALNUT_00017256 WALNUT_00020630 WALNUT_00020840 WALNUT_00031222 WALNUT_00002915 WALNUT_00008588 WALNUT_00011893 WALNUT_00018795 WALNUT_00001230 WALNUT_00005966
WALNUT_00014399 WALNUT_00004127 WALNUT_00013315 WALNUT_00032344 WALNUT_00027150 WALNUT_00015111 WALNUT_00021288 WALNUT_00004420 WALNUT_00015337 WALNUT_00008516 WALNUT_00012949 WALNUT_00012888 WALNUT_00009779 WALNUT_00017794 WALNUT_00005204 WALNUT_00025127 WALNUT_00023659 WALNUT_00000453 WALNUT_00010159 WALNUT_00021438 WALNUT_00026073 WALNUT_00013731 WALNUT_00007547 WALNUT_00022145 WALNUT_00007168
WALNUT_00015960 WALNUT_00004475 WALNUT_00006644 WALNUT_00020246 WALNUT_00020318 WALNUT_00009785 WALNUT_00011682 WALNUT_00020019 WALNUT_00014613 WALNUT_00013733 WALNUT_00031224 WALNUT_00007211 WALNUT_00009825 WALNUT_00017866 WALNUT_00018887 WALNUT_00023290 WALNUT_00017271 WALNUT_00020715 WALNUT_00008679 WALNUT_00014860 WALNUT_00028256 WALNUT_00010309 WALNUT_00004994 WALNUT_00010381 WALNUT_00029987
WALNUT_00011136 WALNUT_00008903 WALNUT_00014325 WALNUT_00004690 WALNUT_00032124 WALNUT_00006260 WALNUT_00004241 WALNUT_00003720 WALNUT_00021646 WALNUT_00006674 WALNUT_00011424 WALNUT_00025208 WALNUT_00002623 WALNUT_00015836 WALNUT_00025846 WALNUT_00010003 WALNUT_00021347 WALNUT_00024358 WALNUT_00013946 WALNUT_00016737 WALNUT_00015547 WALNUT_00004191 WALNUT_00024559 WALNUT_00014898 WALNUT_00009515
WALNUT_00007704 WALNUT_00016533 WALNUT_00007563 WALNUT_00004189 WALNUT_00027716 WALNUT_00017513 WALNUT_00023341 WALNUT_00020756 WALNUT_00023680 WALNUT_00019243 WALNUT_00020437 WALNUT_00023833 WALNUT_00028015 WALNUT_00006339 WALNUT_00014928 WALNUT_00005573 WALNUT_00006551 WALNUT_00007027 WALNUT_00013808 WALNUT_00026675 WALNUT_00018101 WALNUT_00017516 WALNUT_00025481 WALNUT_00002203 WALNUT_00019523
WALNUT_00031017 WALNUT_00015022 WALNUT_00008016 WALNUT_00019021 WALNUT_00029847 WALNUT_00025702 WALNUT_00001299 WALNUT_00015973 WALNUT_00015965 WALNUT_00018057 WALNUT_00025276 WALNUT_00022114 WALNUT_00027068 WALNUT_00020316 WALNUT_00006477 WALNUT_00022415 WALNUT_00002197 WALNUT_00018939 WALNUT_00025380 WALNUT_00002897 WALNUT_00013147 WALNUT_00022219 WALNUT_00000268 WALNUT_00011346 WALNUT_00006956
WALNUT_00003269 WALNUT_00010882 WALNUT_00010255 WALNUT_00001605 WALNUT_00027527 WALNUT_00010857 WALNUT_00031589 WALNUT_00011380 WALNUT_00026976 WALNUT_00010893 WALNUT_00008802 WALNUT_00016166 WALNUT_00030969 WALNUT_00027144 WALNUT_00030195 WALNUT_00018998 WALNUT_00004400 WALNUT_00008565 WALNUT_00008359 WALNUT_00010148 WALNUT_00015075 WALNUT_00018963 WALNUT_00004845 WALNUT_00027621 WALNUT_00014525
WALNUT_00029639 WALNUT_00022098 WALNUT_00013444 WALNUT_00017722 WALNUT_00013382 WALNUT_00024214 WALNUT_00016498 WALNUT_00011467 WALNUT_00018870 WALNUT_00008956 WALNUT_00001731 WALNUT_00019306 WALNUT_00012845 WALNUT_00016467 WALNUT_00019678 WALNUT_00027468 WALNUT_00011141 WALNUT_00025024 WALNUT_00009623 WALNUT_00020305 WALNUT_00018813 WALNUT_00017535 WALNUT_00004734 WALNUT_00008552 WALNUT_00012960
WALNUT_00001720 WALNUT_00004345 WALNUT_00025950 WALNUT_00015384 WALNUT_00019140 WALNUT_00006419 WALNUT_00019408 WALNUT_00018825 WALNUT_00007395 WALNUT_00009562 WALNUT_00005364 WALNUT_00009574 WALNUT_00008048 WALNUT_00024745 WALNUT_00002976 WALNUT_00024287 WALNUT_00015613 WALNUT_00031229 WALNUT_00024126 WALNUT_00026833 WALNUT_00020974 WALNUT_00003724 WALNUT_00011010 WALNUT_00011168 WALNUT_00005687
WALNUT_00006535 WALNUT_00008623 WALNUT_00024976 WALNUT_00003442 WALNUT_00021028 WALNUT_00019236 WALNUT_00007106 WALNUT_00001631 WALNUT_00001730 WALNUT_00015482 WALNUT_00004016 WALNUT_00013438 WALNUT_00030745 WALNUT_00014409 WALNUT_00006848 WALNUT_00011271 WALNUT_00025194 WALNUT_00024229 WALNUT_00022684 WALNUT_00021665 WALNUT_00018432 WALNUT_00009409 WALNUT_00010900 WALNUT_00013394 WALNUT_00030735
WALNUT_00007405 WALNUT_00014653 WALNUT_00030985 WALNUT_00030979 WALNUT_00011019 WALNUT_00010449 WALNUT_00028532 WALNUT_00029144 WALNUT_00007559 WALNUT_00002427 WALNUT_00004621 WALNUT_00006777 WALNUT_00023909 WALNUT_00029003 WALNUT_00005395 WALNUT_00000409 WALNUT_00026531 WALNUT_00006593 WALNUT_00012700 WALNUT_00014609 WALNUT_00000827 WALNUT_00026470 WALNUT_00024649 WALNUT_00019510 WALNUT_00010268
WALNUT_00025408 WALNUT_00006530 WALNUT_00029507 WALNUT_00015458 WALNUT_00028571 WALNUT_00007264 WALNUT_00030274 WALNUT_00023445 WALNUT_00020717 WALNUT_00026084 WALNUT_00013545 WALNUT_00025117 WALNUT_00010796 WALNUT_00025035 WALNUT_00029806 WALNUT_00013742 WALNUT_00026096 WALNUT_00028022 WALNUT_00007955 WALNUT_00027188 WALNUT_00003099 WALNUT_00015641 WALNUT_00016495 WALNUT_00009483 WALNUT_00002639
WALNUT_00020807 WALNUT_00014085 WALNUT_00013031 WALNUT_00025474 WALNUT_00001225 WALNUT_00018248 WALNUT_00009806 WALNUT_00023601 WALNUT_00017696 WALNUT_00005551 WALNUT_00009545 WALNUT_00008908 WALNUT_00000903 WALNUT_00022087 WALNUT_00021586 WALNUT_00004074 WALNUT_00026467 WALNUT_00004569 WALNUT_00003889 WALNUT_00003295 WALNUT_00008704 WALNUT_00030808 WALNUT_00029591 WALNUT_00011002 WALNUT_00011232
WALNUT_00028481 WALNUT_00014849 WALNUT_00024784 WALNUT_00016097 WALNUT_00004052 WALNUT_00008358 WALNUT_00006861 WALNUT_00019675 WALNUT_00012856 WALNUT_00003224 WALNUT_00032055 WALNUT_00026052 WALNUT_00027582 WALNUT_00025080 WALNUT_00028129 WALNUT_00022391 WALNUT_00010304 WALNUT_00011437 WALNUT_00005386 WALNUT_00006436 WALNUT_00007986 WALNUT_00000022 WALNUT_00016567 WALNUT_00026756 WALNUT_00010912
WALNUT_00022840 WALNUT_00009595 WALNUT_00016879 WALNUT_00025665 WALNUT_00003859 WALNUT_00002989 WALNUT_00004088 WALNUT_00002328 WALNUT_00030507 WALNUT_00008345 WALNUT_00016528 WALNUT_00005792 WALNUT_00023611 WALNUT_00019047 WALNUT_00025045 WALNUT_00024389 WALNUT_00013445 WALNUT_00021765 WALNUT_00016938 WALNUT_00004438 WALNUT_00017547 WALNUT_00000160 WALNUT_00012885 WALNUT_00009832 WALNUT_00006161
WALNUT_00015295 WALNUT_00016393 WALNUT_00012593 WALNUT_00023707 WALNUT_00026715 WALNUT_00012774 WALNUT_00026887 WALNUT_00004825 WALNUT_00019482 WALNUT_00018161 WALNUT_00021187 WALNUT_00006245 WALNUT_00016141 WALNUT_00026382 WALNUT_00018142 WALNUT_00003606 WALNUT_00027192 WALNUT_00007500 WALNUT_00030206 WALNUT_00020215 WALNUT_00030723 WALNUT_00004502 WALNUT_00019079 WALNUT_00022623 WALNUT_00029145
WALNUT_00018477 WALNUT_00018586 WALNUT_00021912 WALNUT_00002983 WALNUT_00026577 WALNUT_00013983 WALNUT_00019410 WALNUT_00018079 WALNUT_00024742 WALNUT_00021574 WALNUT_00023447 WALNUT_00023391 WALNUT_00002594 WALNUT_00011835 WALNUT_00005448 WALNUT_00011673 WALNUT_00006830 WALNUT_00025256 WALNUT_00019327 WALNUT_00004148 WALNUT_00001995 WALNUT_00030972 WALNUT_00021623 WALNUT_00018541 WALNUT_00007380
WALNUT_00018114 WALNUT_00019316 WALNUT_00000112 WALNUT_00029477 WALNUT_00004900 WALNUT_00010930 WALNUT_00012063 WALNUT_00014989 WALNUT_00024135 WALNUT_00016241 WALNUT_00015617 WALNUT_00020687 WALNUT_00013435 WALNUT_00024598 WALNUT_00018013 WALNUT_00002943 WALNUT_00021854 WALNUT_00005538 WALNUT_00007639 WALNUT_00010461 WALNUT_00005145 WALNUT_00019194 WALNUT_00020745 WALNUT_00029499 WALNUT_00030004
WALNUT_00014265 WALNUT_00011304 WALNUT_00004469 WALNUT_00020046 WALNUT_00004376 WALNUT_00023504 WALNUT_00026438 WALNUT_00004129 WALNUT_00025799 WALNUT_00005638 WALNUT_00030642 WALNUT_00004370 WALNUT_00026384 WALNUT_00025776 WALNUT_00010288 WALNUT_00009920 WALNUT_00014562 WALNUT_00031830 WALNUT_00009267 WALNUT_00005045 WALNUT_00005808 WALNUT_00031157 WALNUT_00017692 WALNUT_00020204 WALNUT_00031730
WALNUT_00019987 WALNUT_00002091 WALNUT_00017315 WALNUT_00015499 WALNUT_00030089 WALNUT_00028627 WALNUT_00024667 WALNUT_00007542 WALNUT_00009223 WALNUT_00014689 WALNUT_00004645 WALNUT_00029945 WALNUT_00008493 WALNUT_00021676 WALNUT_00016951 WALNUT_00015305 WALNUT_00004886 WALNUT_00011653 WALNUT_00007161 WALNUT_00021841 WALNUT_00020930 WALNUT_00019200 WALNUT_00012646 WALNUT_00027124 WALNUT_00011459
WALNUT_00012565 WALNUT_00010806 WALNUT_00004938 WALNUT_00023161 WALNUT_00001273 WALNUT_00021812 WALNUT_00016763 WALNUT_00024526 WALNUT_00000533 WALNUT_00029331 WALNUT_00017691 WALNUT_00029410 WALNUT_00024634 WALNUT_00004038 WALNUT_00029677 WALNUT_00013358 WALNUT_00012136 WALNUT_00020400 WALNUT_00022702 WALNUT_00031181 WALNUT_00010903 WALNUT_00021353 WALNUT_00005615 WALNUT_00026687 WALNUT_00019792
WALNUT_00015476 WALNUT_00014072 WALNUT_00015316 WALNUT_00006843 WALNUT_00010261 WALNUT_00010169 WALNUT_00014865 WALNUT_00003471 WALNUT_00005535 WALNUT_00014252 WALNUT_00023222 WALNUT_00018806 WALNUT_00006010 WALNUT_00003002 WALNUT_00017082 WALNUT_00009642 WALNUT_00025757 WALNUT_00012477 WALNUT_00029252 WALNUT_00003313 WALNUT_00004695 WALNUT_00002137 WALNUT_00017438 WALNUT_00014284 WALNUT_00024916
WALNUT_00022226 WALNUT_00016478 WALNUT_00021592 WALNUT_00023720 WALNUT_00019724 WALNUT_00001531 WALNUT_00019010 WALNUT_00018523 WALNUT_00011787 WALNUT_00018848 WALNUT_00026589 WALNUT_00027580 WALNUT_00009421 WALNUT_00014901 WALNUT_00024006 WALNUT_00012189 WALNUT_00005671 WALNUT_00012532 WALNUT_00007127 WALNUT_00019713 WALNUT_00011357 WALNUT_00029863 WALNUT_00006460 WALNUT_00028664 WALNUT_00011606
WALNUT_00019275 WALNUT_00025546 WALNUT_00030143 WALNUT_00006624 WALNUT_00003910 WALNUT_00004537 WALNUT_00027822 WALNUT_00007610 WALNUT_00002825 WALNUT_00006265 WALNUT_00015084 WALNUT_00003252 WALNUT_00004549 WALNUT_00006625 WALNUT_00012042 WALNUT_00029849 WALNUT_00005232 WALNUT_00016493 WALNUT_00030114 WALNUT_00022333 WALNUT_00007564 WALNUT_00007019 WALNUT_00031381 WALNUT_00015312 WALNUT_00029082
WALNUT_00014732 WALNUT_00006575 WALNUT_00021951 WALNUT_00024144 WALNUT_00015068 WALNUT_00013709 WALNUT_00002478 WALNUT_00002844 WALNUT_00016940 WALNUT_00021371 WALNUT_00017804 WALNUT_00004592 WALNUT_00026561 WALNUT_00024988 WALNUT_00003569 WALNUT_00026042 WALNUT_00015528 WALNUT_00021436 WALNUT_00013753 WALNUT_00018762 WALNUT_00029388 WALNUT_00025475 WALNUT_00008122 WALNUT_00004723 WALNUT_00012991
WALNUT_00017615 WALNUT_00010971 WALNUT_00001780 WALNUT_00009709 WALNUT_00025207 WALNUT_00021567 WALNUT_00015143 WALNUT_00020084 WALNUT_00003098 WALNUT_00021825 WALNUT_00030491 WALNUT_00014266 WALNUT_00017558 WALNUT_00018852 WALNUT_00028746 WALNUT_00029890 WALNUT_00010214 WALNUT_00004098 WALNUT_00023787 WALNUT_00000195 WALNUT_00012747 WALNUT_00023676 WALNUT_00013392 WALNUT_00026904 WALNUT_00015962
WALNUT_00029836 WALNUT_00027387 WALNUT_00015689 WALNUT_00006614 WALNUT_00008321 WALNUT_00005563 WALNUT_00002400 WALNUT_00011821 WALNUT_00019634 WALNUT_00015280 WALNUT_00015648 WALNUT_00012504 WALNUT_00030655 WALNUT_00009645 WALNUT_00026290 WALNUT_00006510 WALNUT_00011546 WALNUT_00024091 WALNUT_00014743 WALNUT_00020662 WALNUT_00006798 WALNUT_00008592 WALNUT_00000696 WALNUT_00003284 WALNUT_00031315
WALNUT_00007221 WALNUT_00024695 WALNUT_00027510 WALNUT_00019964 WALNUT_00003928 WALNUT_00007408 WALNUT_00012233 WALNUT_00000769 WALNUT_00026442 WALNUT_00016207 WALNUT_00002582 WALNUT_00008720 WALNUT_00022028 WALNUT_00015006 WALNUT_00022210 WALNUT_00012425 WALNUT_00026772 WALNUT_00028353 WALNUT_00018666 WALNUT_00026572 WALNUT_00027814 WALNUT_00023342 WALNUT_00008511 WALNUT_00015502 WALNUT_00004891
WALNUT_00009365 WALNUT_00012765 WALNUT_00001506 WALNUT_00010709 WALNUT_00023235 WALNUT_00002200 WALNUT_00011537 WALNUT_00008396 WALNUT_00004455 WALNUT_00011132 WALNUT_00020039 WALNUT_00007835 WALNUT_00009494 WALNUT_00016756 WALNUT_00016599 WALNUT_00018592 WALNUT_00019833 WALNUT_00016064 WALNUT_00005226 WALNUT_00024616 WALNUT_00023174 WALNUT_00016173 WALNUT_00001041 WALNUT_00015924 WALNUT_00000959
WALNUT_00000138 WALNUT_00007485 WALNUT_00013111 WALNUT_00011011 WALNUT_00018750 WALNUT_00008191 WALNUT_00014404 WALNUT_00017559 WALNUT_00011970 WALNUT_00020561 WALNUT_00011547 WALNUT_00028154 WALNUT_00002422 WALNUT_00005324 WALNUT_00024816 WALNUT_00001488 WALNUT_00010863 WALNUT_00007981 WALNUT_00016911 WALNUT_00020830 WALNUT_00019329 WALNUT_00019483 WALNUT_00026314 WALNUT_00007586 WALNUT_00013112
WALNUT_00017729 WALNUT_00016123 WALNUT_00022987 WALNUT_00022067 WALNUT_00001418 WALNUT_00003425 WALNUT_00029177 WALNUT_00013325 WALNUT_00016643 WALNUT_00005558 WALNUT_00011504 WALNUT_00031881 WALNUT_00008306 WALNUT_00003506 WALNUT_00024120 WALNUT_00014422 WALNUT_00022241 WALNUT_00024835 WALNUT_00030668 WALNUT_00012571 WALNUT_00005231 WALNUT_00024447 WALNUT_00016799 WALNUT_00005455 WALNUT_00007034
WALNUT_00014793 WALNUT_00027113 WALNUT_00000319 WALNUT_00026741 WALNUT_00003945 WALNUT_00020394 WALNUT_00022729 WALNUT_00018766 WALNUT_00002264 WALNUT_00008868 WALNUT_00011683 WALNUT_00014775 WALNUT_00026792 WALNUT_00016205 WALNUT_00029482 WALNUT_00013493 WALNUT_00031949 WALNUT_00009800 WALNUT_00014593 WALNUT_00026097 WALNUT_00015320 WALNUT_00019206 WALNUT_00001553 WALNUT_00017285 WALNUT_00016494
WALNUT_00010582 WALNUT_00030737 WALNUT_00005207 WALNUT_00028080 WALNUT_00020412 WALNUT_00012825 WALNUT_00014688 WALNUT_00028186 WALNUT_00016397 WALNUT_00013187 WALNUT_00016504 WALNUT_00015402 WALNUT_00020669 WALNUT_00002596 WALNUT_00020269 WALNUT_00014248 WALNUT_00006409 WALNUT_00016760 WALNUT_00007014 WALNUT_00021706 WALNUT_00026510 WALNUT_00029391 WALNUT_00025707 WALNUT_00001330 WALNUT_00016260
WALNUT_00001589 WALNUT_00011286 WALNUT_00000054 WALNUT_00004659 WALNUT_00027236 WALNUT_00003268 WALNUT_00019392 WALNUT_00009687 WALNUT_00009271 WALNUT_00002991 WALNUT_00009143 WALNUT_00016448 WALNUT_00006995 WALNUT_00022040 WALNUT_00017711 WALNUT_00024828 WALNUT_00014303 WALNUT_00001737 WALNUT_00017613 WALNUT_00022756 WALNUT_00007635 WALNUT_00024806 WALNUT_00003638 WALNUT_00020162 WALNUT_00032173
WALNUT_00016709 WALNUT_00007410 WALNUT_00007546 WALNUT_00004243 WALNUT_00001765 WALNUT_00023932 WALNUT_00023088 WALNUT_00028149 WALNUT_00016247 WALNUT_00015796 WALNUT_00029867 WALNUT_00008659 WALNUT_00015694 WALNUT_00019696 WALNUT_00011701 WALNUT_00003763 WALNUT_00017882 WALNUT_00026315 WALNUT_00031562 WALNUT_00010643 WALNUT_00022355 WALNUT_00007796 WALNUT_00003318 WALNUT_00009977 WALNUT_00002841
WALNUT_00017477 WALNUT_00016758 WALNUT_00006190 WALNUT_00026296 WALNUT_00029753 WALNUT_00025363 WALNUT_00017964 WALNUT_00001576 WALNUT_00008752 WALNUT_00010378 WALNUT_00004095 WALNUT_00012486 WALNUT_00016283 WALNUT_00013282 WALNUT_00003721 WALNUT_00012828 WALNUT_00025322 WALNUT_00030339 WALNUT_00011733 WALNUT_00028534 WALNUT_00026601 WALNUT_00021341 WALNUT_00020131 WALNUT_00022858 WALNUT_00012212
WALNUT_00023531 WALNUT_00009379 WALNUT_00013665 WALNUT_00022865 WALNUT_00024930 WALNUT_00029650 WALNUT_00018969 WALNUT_00009510 WALNUT_00004518 WALNUT_00015432 WALNUT_00016537 WALNUT_00010443 WALNUT_00001007 WALNUT_00027799 WALNUT_00013974 WALNUT_00007848 WALNUT_00007137 WALNUT_00023591 WALNUT_00009013 WALNUT_00010022 WALNUT_00017194 WALNUT_00005613 WALNUT_00012064 WALNUT_00014996 WALNUT_00022941
WALNUT_00027863 WALNUT_00003345 WALNUT_00002250 WALNUT_00012077 WALNUT_00025442 WALNUT_00017985 WALNUT_00003934 WALNUT_00027842 WALNUT_00017631 WALNUT_00022736 WALNUT_00016349 WALNUT_00024798 WALNUT_00018734 WALNUT_00030312 WALNUT_00013982 WALNUT_00030466 WALNUT_00023826 WALNUT_00019934 WALNUT_00003807 WALNUT_00018170 WALNUT_00011993 WALNUT_00030761 WALNUT_00011571 WALNUT_00026188 WALNUT_00017935
WALNUT_00021705 WALNUT_00008090 WALNUT_00029324 WALNUT_00020339 WALNUT_00023184 WALNUT_00023008 WALNUT_00028275 WALNUT_00003515 WALNUT_00031257 WALNUT_00021891 WALNUT_00029791 WALNUT_00013332 WALNUT_00027304 WALNUT_00024709 WALNUT_00010408 WALNUT_00025463 WALNUT_00017211 WALNUT_00028294 WALNUT_00015438 WALNUT_00020222 WALNUT_00029454 WALNUT_00000984 WALNUT_00002254 WALNUT_00007841 WALNUT_00013194
WALNUT_00007717 WALNUT_00008150 WALNUT_00007062 WALNUT_00019876 WALNUT_00021458 WALNUT_00025297 WALNUT_00013293 WALNUT_00021701 WALNUT_00009942 WALNUT_00020613 WALNUT_00021898 WALNUT_00006128 WALNUT_00005739 WALNUT_00004722 WALNUT_00007930 WALNUT_00009015 WALNUT_00003373 WALNUT_00026326 WALNUT_00004385 WALNUT_00014165 WALNUT_00009802 WALNUT_00004760 WALNUT_00006947 WALNUT_00020195 WALNUT_00024803
WALNUT_00013093 WALNUT_00016492 WALNUT_00020108 WALNUT_00021342 WALNUT_00016175 WALNUT_00025545 WALNUT_00026771 WALNUT_00023191 WALNUT_00011636 WALNUT_00030246 WALNUT_00016883 WALNUT_00015893 WALNUT_00004326 WALNUT_00007368 WALNUT_00031343 WALNUT_00019844 WALNUT_00001895 WALNUT_00001618 WALNUT_00008224 WALNUT_00016179 WALNUT_00019226 WALNUT_00003862 WALNUT_00022815 WALNUT_00027797 WALNUT_00001012
WALNUT_00026189 WALNUT_00014955 WALNUT_00017261 WALNUT_00011536 WALNUT_00023874 WALNUT_00017604 WALNUT_00007227 WALNUT_00002351 WALNUT_00004263 WALNUT_00004240 WALNUT_00011760 WALNUT_00004520 WALNUT_00026325 WALNUT_00030211 WALNUT_00022627 WALNUT_00026992 WALNUT_00000175 WALNUT_00005670 WALNUT_00010128 WALNUT_00009150 WALNUT_00015051 WALNUT_00024286 WALNUT_00010909 WALNUT_00021446 WALNUT_00000774
WALNUT_00020245 WALNUT_00006307 WALNUT_00015370 WALNUT_00016696 WALNUT_00020260 WALNUT_00009047 WALNUT_00006282 WALNUT_00010149 WALNUT_00017931 WALNUT_00023062 WALNUT_00007583 WALNUT_00004945 WALNUT_00007203 WALNUT_00025535 WALNUT_00019722 WALNUT_00031281 WALNUT_00001864 WALNUT_00008772 WALNUT_00011582 WALNUT_00005462 WALNUT_00020270 WALNUT_00007182 WALNUT_00030817 WALNUT_00015515 WALNUT_00011813
WALNUT_00022102 WALNUT_00023544 WALNUT_00001187 WALNUT_00008849 WALNUT_00014804 WALNUT_00022179 WALNUT_00027247 WALNUT_00016686 WALNUT_00011580 WALNUT_00004159 WALNUT_00002036 WALNUT_00016139 WALNUT_00018236 WALNUT_00011259 WALNUT_00011672 WALNUT_00000116 WALNUT_00004020 WALNUT_00010439 WALNUT_00013515 WALNUT_00007506 WALNUT_00028978 WALNUT_00009753 WALNUT_00031012 WALNUT_00019904 WALNUT_00003857
WALNUT_00031765 WALNUT_00000053 WALNUT_00026870 WALNUT_00004114 WALNUT_00026835 WALNUT_00008067 WALNUT_00001558 WALNUT_00003209 WALNUT_00001076 WALNUT_00020955 WALNUT_00028757 WALNUT_00010871 WALNUT_00019245 WALNUT_00022884 WALNUT_00009253 WALNUT_00025658 WALNUT_00011542 WALNUT_00020207 WALNUT_00008721 WALNUT_00017251 WALNUT_00018819 WALNUT_00017510 WALNUT_00031243 WALNUT_00024419 WALNUT_00022362
WALNUT_00003264 WALNUT_00007085 WALNUT_00006417 WALNUT_00013833 WALNUT_00020515 WALNUT_00010719 WALNUT_00005937 WALNUT_00015740 WALNUT_00017991 WALNUT_00026487 WALNUT_00013076 WALNUT_00030119 WALNUT_00011518 WALNUT_00005821 WALNUT_00000102 WALNUT_00026018 WALNUT_00029862 WALNUT_00001637 WALNUT_00019887 WALNUT_00012677 WALNUT_00025150 WALNUT_00014706 WALNUT_00030835 WALNUT_00019841 WALNUT_00030046
WALNUT_00021232 WALNUT_00021477 WALNUT_00025980 WALNUT_00020290 WALNUT_00015093 WALNUT_00011216 WALNUT_00020513 WALNUT_00001170 WALNUT_00028089 WALNUT_00003022 WALNUT_00020257 WALNUT_00029256 WALNUT_00010371 WALNUT_00005190 WALNUT_00010199 WALNUT_00008116 WALNUT_00001833 WALNUT_00031074 WALNUT_00019572 WALNUT_00028817 WALNUT_00022831 WALNUT_00021555 WALNUT_00021507 WALNUT_00010260 WALNUT_00020178
WALNUT_00021351 WALNUT_00030416 WALNUT_00030785 WALNUT_00001340 WALNUT_00013875 WALNUT_00019178 WALNUT_00024825 WALNUT_00012017 WALNUT_00028421 WALNUT_00021788 WALNUT_00007941 WALNUT_00002210 WALNUT_00018228 WALNUT_00014457 WALNUT_00006359 WALNUT_00001829 WALNUT_00023704 WALNUT_00009786 WALNUT_00025027 WALNUT_00011115 WALNUT_00013876 WALNUT_00000521 WALNUT_00019186 WALNUT_00020626 WALNUT_00032205
WALNUT_00000306 WALNUT_00007726 WALNUT_00027786 WALNUT_00013908 WALNUT_00005656 WALNUT_00011892 WALNUT_00010665 WALNUT_00008917 WALNUT_00014916 WALNUT_00003383 WALNUT_00005778 WALNUT_00022319 WALNUT_00019499 WALNUT_00015237 WALNUT_00030634 WALNUT_00005525 WALNUT_00002144 WALNUT_00023939 WALNUT_00001715 WALNUT_00007765 WALNUT_00020569 WALNUT_00023521 WALNUT_00009290 WALNUT_00004987 WALNUT_00004160
WALNUT_00019791 WALNUT_00015957 WALNUT_00010426 WALNUT_00000443 WALNUT_00026938 WALNUT_00008402 WALNUT_00024829 WALNUT_00015286 WALNUT_00003935 WALNUT_00012485 WALNUT_00001248 WALNUT_00010061 WALNUT_00009754 WALNUT_00011901 WALNUT_00010492 WALNUT_00010622 WALNUT_00008296 WALNUT_00018043 WALNUT_00007761 WALNUT_00029772 WALNUT_00008431 WALNUT_00021868 WALNUT_00013276 WALNUT_00013028 WALNUT_00023211
WALNUT_00031024 WALNUT_00022032 WALNUT_00015813 WALNUT_00012580 WALNUT_00003990 WALNUT_00018196 WALNUT_00025692 WALNUT_00027692 WALNUT_00015566 WALNUT_00023648 WALNUT_00007006 WALNUT_00014263 WALNUT_00003139 WALNUT_00009338 WALNUT_00011452 WALNUT_00017697 WALNUT_00013871 WALNUT_00021439 WALNUT_00022914 WALNUT_00013333 WALNUT_00021039 WALNUT_00027458 WALNUT_00027303 WALNUT_00024909 WALNUT_00015570
WALNUT_00000435 WALNUT_00006233 WALNUT_00020816 WALNUT_00028146 WALNUT_00007003 WALNUT_00012259 WALNUT_00030514 WALNUT_00006096 WALNUT_00017699 WALNUT_00012232 WALNUT_00021579 WALNUT_00016652 WALNUT_00014680 WALNUT_00027798 WALNUT_00012788 WALNUT_00017683 WALNUT_00030779 WALNUT_00008407 WALNUT_00003056 WALNUT_00000483 WALNUT_00002927 WALNUT_00008255 WALNUT_00012407 WALNUT_00013094 WALNUT_00001116
WALNUT_00026723 WALNUT_00010822 WALNUT_00002211 WALNUT_00002134 WALNUT_00032216 WALNUT_00027952 WALNUT_00017827 WALNUT_00007863 WALNUT_00024328 WALNUT_00017035 WALNUT_00014863 WALNUT_00025202 WALNUT_00013895 WALNUT_00016058 WALNUT_00023758 WALNUT_00020672 WALNUT_00013720 WALNUT_00016060 WALNUT_00010752 WALNUT_00029685 WALNUT_00016789 WALNUT_00003054 WALNUT_00029265 WALNUT_00026629 WALNUT_00025906
WALNUT_00000853 WALNUT_00000820 WALNUT_00021795 WALNUT_00022873 WALNUT_00024046 WALNUT_00004762 WALNUT_00029182 WALNUT_00018976 WALNUT_00016623 WALNUT_00005945 WALNUT_00026253 WALNUT_00008463 WALNUT_00012836 WALNUT_00025377 WALNUT_00018350 WALNUT_00019874 WALNUT_00020392 WALNUT_00029066 WALNUT_00009388 WALNUT_00022696 WALNUT_00003616 WALNUT_00005881 WALNUT_00029953 WALNUT_00000636 WALNUT_00019177
WALNUT_00013739 WALNUT_00019683 WALNUT_00027496 WALNUT_00027827 WALNUT_00005104 WALNUT_00028605 WALNUT_00017673 WALNUT_00015250 WALNUT_00014160 WALNUT_00015513 WALNUT_00003469 WALNUT_00006496 WALNUT_00004717 WALNUT_00014474 WALNUT_00027164 WALNUT_00018156 WALNUT_00003400 WALNUT_00010428 WALNUT_00025758 WALNUT_00017522 WALNUT_00017741 WALNUT_00010516 WALNUT_00004668 WALNUT_00026845 WALNUT_00026813
WALNUT_00021246 WALNUT_00005682 WALNUT_00031555 WALNUT_00015189 WALNUT_00002938 WALNUT_00030318 WALNUT_00009958 WALNUT_00012114 WALNUT_00023267 WALNUT_00004855 WALNUT_00028185 WALNUT_00024500 WALNUT_00018587 WALNUT_00012040 WALNUT_00010121 WALNUT_00004789 WALNUT_00024267 WALNUT_00019743 WALNUT_00002455 WALNUT_00019293 WALNUT_00011517 WALNUT_00020512 WALNUT_00010458 WALNUT_00030223 WALNUT_00029168
WALNUT_00026785 WALNUT_00003232 WALNUT_00008405 WALNUT_00004471 WALNUT_00003648 WALNUT_00005206 WALNUT_00029372 WALNUT_00000269 WALNUT_00020087 WALNUT_00003661 WALNUT_00001441 WALNUT_00020061 WALNUT_00030956 WALNUT_00016575 WALNUT_00024318 WALNUT_00031102 WALNUT_00010588 WALNUT_00018179 WALNUT_00029746 WALNUT_00030111 WALNUT_00009287 WALNUT_00018189 WALNUT_00008492 WALNUT_00015431 WALNUT_00015959
WALNUT_00008784 WALNUT_00030399 WALNUT_00015198 WALNUT_00000581 WALNUT_00031031 WALNUT_00030570 WALNUT_00024840 WALNUT_00018735 WALNUT_00007766 WALNUT_00004318 WALNUT_00019785 WALNUT_00025821 WALNUT_00022084 WALNUT_00011664 WALNUT_00029330 WALNUT_00032199 WALNUT_00025236 WALNUT_00014385 WALNUT_00013604 WALNUT_00020781 WALNUT_00004579 WALNUT_00021615 WALNUT_00013629 WALNUT_00001463 WALNUT_00006461
WALNUT_00004572 WALNUT_00000186 WALNUT_00011406 WALNUT_00011206 WALNUT_00017464 WALNUT_00011051 WALNUT_00022796 WALNUT_00021487 WALNUT_00009794 WALNUT_00013216 WALNUT_00014517 WALNUT_00002022 WALNUT_00021425 WALNUT_00001285 WALNUT_00020631 WALNUT_00002040 WALNUT_00008723 WALNUT_00017894 WALNUT_00015884 WALNUT_00007414 WALNUT_00000848 WALNUT_00007912 WALNUT_00003060 WALNUT_00019963 WALNUT_00022617
WALNUT_00004995 WALNUT_00031727 WALNUT_00003882 WALNUT_00025130 WALNUT_00011095 WALNUT_00026372 WALNUT_00024374 WALNUT_00001892 WALNUT_00018164 WALNUT_00026045 WALNUT_00012203 WALNUT_00002168 WALNUT_00030258 WALNUT_00024950 WALNUT_00021057 WALNUT_00001333 WALNUT_00017678 WALNUT_00001639 WALNUT_00008072 WALNUT_00028880 WALNUT_00019707 WALNUT_00001719 WALNUT_00022889 WALNUT_00014853 WALNUT_00018782
WALNUT_00007460 WALNUT_00016361 WALNUT_00006662 WALNUT_00018102 WALNUT_00000228 WALNUT_00014893 WALNUT_00002521 WALNUT_00003047 WALNUT_00020186 WALNUT_00021656 WALNUT_00003032 WALNUT_00006111 WALNUT_00000364 WALNUT_00002751 WALNUT_00027969 WALNUT_00021017 WALNUT_00005853 WALNUT_00030060 WALNUT_00001161 WALNUT_00009893 WALNUT_00028671 WALNUT_00011845 WALNUT_00025017 WALNUT_00013104 WALNUT_00009298
WALNUT_00012809 WALNUT_00017668 WALNUT_00000371 WALNUT_00007927 WALNUT_00018565 WALNUT_00030380 WALNUT_00004785 WALNUT_00000012 WALNUT_00009608 WALNUT_00014145 WALNUT_00007075 WALNUT_00029096 WALNUT_00004017 WALNUT_00020371 WALNUT_00021267 WALNUT_00031916 WALNUT_00025828 WALNUT_00002908 WALNUT_00005722 WALNUT_00031212 WALNUT_00025190 WALNUT_00019277 WALNUT_00003628 WALNUT_00025887 WALNUT_00017163
WALNUT_00008096 WALNUT_00000035 WALNUT_00017105 WALNUT_00001690 WALNUT_00017538 WALNUT_00019035 WALNUT_00010015 WALNUT_00020200 WALNUT_00000317 WALNUT_00006847 WALNUT_00027585 WALNUT_00006958 WALNUT_00014857 WALNUT_00022595 WALNUT_00016360 WALNUT_00019994 WALNUT_00016171 WALNUT_00010809 WALNUT_00018893 WALNUT_00015444 WALNUT_00016466 WALNUT_00003604 WALNUT_00015540 WALNUT_00019427 WALNUT_00021064
WALNUT_00016451 WALNUT_00016693 WALNUT_00011790 WALNUT_00003539 WALNUT_00026677 WALNUT_00019638 WALNUT_00005157 WALNUT_00008467 WALNUT_00008082 WALNUT_00000085 WALNUT_00028334 WALNUT_00029105 WALNUT_00017052 WALNUT_00005503 WALNUT_00009330 WALNUT_00010918 WALNUT_00014705 WALNUT_00023156 WALNUT_00022924 WALNUT_00012491 WALNUT_00015055 WALNUT_00027318 WALNUT_00007511 WALNUT_00030585 WALNUT_00013048
WALNUT_00015034 WALNUT_00005290 WALNUT_00010351 WALNUT_00016263 WALNUT_00000637 WALNUT_00030461 WALNUT_00012102 WALNUT_00008416 WALNUT_00010934 WALNUT_00031576 WALNUT_00007990 WALNUT_00009123 WALNUT_00003297 WALNUT_00007772 WALNUT_00006617 WALNUT_00002677 WALNUT_00025736 WALNUT_00000244 WALNUT_00018221 WALNUT_00005316 WALNUT_00004575 WALNUT_00021908 WALNUT_00020570 WALNUT_00014510 WALNUT_00012437
WALNUT_00001489 WALNUT_00004604 WALNUT_00008216 WALNUT_00027753 WALNUT_00005383 WALNUT_00019124 WALNUT_00000428 WALNUT_00004911 WALNUT_00003325 WALNUT_00010355 WALNUT_00005906 WALNUT_00002077 WALNUT_00000087 WALNUT_00006982 WALNUT_00011317 WALNUT_00003797 WALNUT_00003239 WALNUT_00000981 WALNUT_00026752 WALNUT_00007187 WALNUT_00004778 WALNUT_00014681 WALNUT_00030571 WALNUT_00009113 WALNUT_00022661
WALNUT_00006826 WALNUT_00011879 WALNUT_00000598 WALNUT_00026499 WALNUT_00004643 WALNUT_00020284 WALNUT_00028626 WALNUT_00011968 WALNUT_00000413 WALNUT_00010287 WALNUT_00009350 WALNUT_00030964 WALNUT_00019527 WALNUT_00015856 WALNUT_00014497 WALNUT_00021524 WALNUT_00010127 WALNUT_00018842 WALNUT_00004067 WALNUT_00002417 WALNUT_00000815 WALNUT_00017654 WALNUT_00013478 WALNUT_00005442 WALNUT_00008759
WALNUT_00009763 WALNUT_00011818 WALNUT_00022850 WALNUT_00009115 WALNUT_00029253 WALNUT_00027479 WALNUT_00017983 WALNUT_00003680 WALNUT_00027422 WALNUT_00011143 WALNUT_00027737 WALNUT_00003672 WALNUT_00016624 WALNUT_00014880 WALNUT_00029023 WALNUT_00025453 WALNUT_00013238 WALNUT_00005938 WALNUT_00013583 WALNUT_00025850 WALNUT_00025931 WALNUT_00031377 WALNUT_00029097 WALNUT_00016628 WALNUT_00011370
WALNUT_00019363 WALNUT_00004755 WALNUT_00017747 WALNUT_00022944 WALNUT_00014483 WALNUT_00029744 WALNUT_00014274 WALNUT_00007537 WALNUT_00023632 WALNUT_00017019 WALNUT_00028844 WALNUT_00011890 WALNUT_00026632 WALNUT_00020424 WALNUT_00002933 WALNUT_00019538 WALNUT_00022050 WALNUT_00024127 WALNUT_00019641 WALNUT_00023624 WALNUT_00020564 WALNUT_00030255 WALNUT_00009559 WALNUT_00001523 WALNUT_00011433
WALNUT_00000036 WALNUT_00026213 WALNUT_00028482 WALNUT_00025052 WALNUT_00004790 WALNUT_00007621 WALNUT_00026905 WALNUT_00015262 WALNUT_00001362 WALNUT_00014758 WALNUT_00023525 WALNUT_00009532 WALNUT_00022700 WALNUT_00019513 WALNUT_00026540 WALNUT_00007689 WALNUT_00006999 WALNUT_00001746 WALNUT_00010671 WALNUT_00009391 WALNUT_00012438 WALNUT_00009484 WALNUT_00000330 WALNUT_00023679 WALNUT_00023306
WALNUT_00028304 WALNUT_00031363 WALNUT_00022672 WALNUT_00006259 WALNUT_00000857 WALNUT_00021677 WALNUT_00001454 WALNUT_00028607 WALNUT_00000414 WALNUT_00012800 WALNUT_00009543 WALNUT_00030473 WALNUT_00008773 WALNUT_00000551 WALNUT_00028006 WALNUT_00024430 WALNUT_00006635 WALNUT_00019039 WALNUT_00026616 WALNUT_00011228 WALNUT_00025136 WALNUT_00019654 WALNUT_00024550 WALNUT_00000586 WALNUT_00008655
WALNUT_00010997 WALNUT_00017965 WALNUT_00009193 WALNUT_00025675 WALNUT_00009646 WALNUT_00019413 WALNUT_00002000 WALNUT_00020212 WALNUT_00003476 WALNUT_00009915 WALNUT_00028836 WALNUT_00006315 WALNUT_00014507 WALNUT_00009381 WALNUT_00002902 WALNUT_00016987 WALNUT_00005826 WALNUT_00029611 WALNUT_00020809 WALNUT_00012749 WALNUT_00011646 WALNUT_00026298 WALNUT_00015385 WALNUT_00019923 WALNUT_00018833
WALNUT_00017363 WALNUT_00001979 WALNUT_00005219 WALNUT_00025626 WALNUT_00018765 WALNUT_00011426 WALNUT_00011072 WALNUT_00028888 WALNUT_00024496 WALNUT_00001242 WALNUT_00021745 WALNUT_00009899 WALNUT_00007477 WALNUT_00008010 WALNUT_00031018 WALNUT_00008499 WALNUT_00002711 WALNUT_00006853 WALNUT_00010462 WALNUT_00027717 WALNUT_00012883 WALNUT_00022214 WALNUT_00031625 WALNUT_00004954 WALNUT_00025466
WALNUT_00007325 WALNUT_00023420 WALNUT_00000451 WALNUT_00024131 WALNUT_00026565 WALNUT_00007223 WALNUT_00030427 WALNUT_00000278 WALNUT_00015110 WALNUT_00014710 WALNUT_00001937 WALNUT_00030885 WALNUT_00013440 WALNUT_00026445 WALNUT_00016321 WALNUT_00000502 WALNUT_00015261 WALNUT_00001439 WALNUT_00004676 WALNUT_00027877 WALNUT_00022262 WALNUT_00024118 WALNUT_00012205 WALNUT_00023345 WALNUT_00009638
WALNUT_00021993 WALNUT_00013434 WALNUT_00003130 WALNUT_00012822 WALNUT_00032411 WALNUT_00021878 WALNUT_00002323 WALNUT_00009634 WALNUT_00005575 WALNUT_00001325 WALNUT_00013923 WALNUT_00026243 WALNUT_00022530 WALNUT_00032206 WALNUT_00011668 WALNUT_00017595 WALNUT_00016216 WALNUT_00002479 WALNUT_00022649 WALNUT_00018686 WALNUT_00030872 WALNUT_00011898 WALNUT_00007651 WALNUT_00025358 WALNUT_00015368
WALNUT_00009659 WALNUT_00018273 WALNUT_00006878 WALNUT_00031564 WALNUT_00027887 WALNUT_00011788 WALNUT_00028405 WALNUT_00005933 WALNUT_00031525 WALNUT_00010254 WALNUT_00010933 WALNUT_00005805 WALNUT_00009122 WALNUT_00017724 WALNUT_00028075 WALNUT_00011361 WALNUT_00025361 WALNUT_00013038 WALNUT_00005763 WALNUT_00012701 WALNUT_00028763 WALNUT_00023280 WALNUT_00023799 WALNUT_00015985 WALNUT_00004070
WALNUT_00002921 WALNUT_00023764 WALNUT_00001724 WALNUT_00000399 WALNUT_00012333 WALNUT_00016135 WALNUT_00019445 WALNUT_00004794 WALNUT_00022298 WALNUT_00024156 WALNUT_00002975 WALNUT_00014415 WALNUT_00001255 WALNUT_00002424 WALNUT_00020864 WALNUT_00008152 WALNUT_00025676 WALNUT_00018201 WALNUT_00017299 WALNUT_00000470 WALNUT_00018383 WALNUT_00030534 WALNUT_00028718 WALNUT_00000068 WALNUT_00025684

Regulon: WALNUT_00027887 targets
